Folate biosynthesis - Natronomonas halophila
KEGG pathway nho00790
Organism: Natronomonas halophila (Prokaryotes > Archaea > Methanobacteriota > Natronomonas)
Derived from the reference map by orthology, which does not show that the pathway is active here.
Only part of this genome's gene assignments is listed here.
Class: Metabolism > Metabolism of cofactors and vitamins

Reactions:
- 7,8-Dihydroneopterin => 6-(Hydroxymethyl)-7,8-dihydropterin. 7,8-Dihydroneopterin <=> Glycolaldehyde + 6-(Hydroxymethyl)-7,8-dihydropterin (R03504, EC 4.1.2.25). Catalysed by dihydroneopterin aldolase: HWV23_08295.
- 6-(Hydroxymethyl)-7,8-dihydropterin => Dihydropteroate. 6-(Hydroxymethyl)-7,8-dihydropterin + 4-Aminobenzoate <=> Dihydropteroate + H2O (R03066, EC 2.5.1.15). Catalysed by dihydrofolate synthase / dihydropteroate synthase: folP (HWV23_12850).
- 6-Hydroxymethyl-7,8-dihydropterin diphosphate => Dihydropteroate. 6-Hydroxymethyl-7,8-dihydropterin diphosphate + 4-Aminobenzoate <=> Diphosphate + Dihydropteroate (R03067, EC 2.5.1.15). Catalysed by dihydrofolate synthase / dihydropteroate synthase: folP.
- Dihydropteroate => Dihydrofolate. ATP + Dihydropteroate + L-Glutamate <=> ADP + Orthophosphate + Dihydrofolate (R02237, EC 6.3.2.12). Catalysed by dihydrofolate synthase / dihydropteroate synthase: folP.
- GTP => (8S)-3',8-Cyclo-7,8-dihydroguanosine 5'-triphosphate. GTP + S-Adenosyl-L-methionine + Reduced acceptor <=> (8S)-3',8-Cyclo-7,8-dihydroguanosine 5'-triphosphate + 5'-Deoxyadenosine + L-Methionine + Acceptor (R09394, EC 4.1.99.22). Catalysed by GTP 3',8-cyclase: moaA (HWV23_16985).
- (8S)-3',8-Cyclo-7,8-dihydroguanosine 5'-triphosphate => Precursor Z. (8S)-3',8-Cyclo-7,8-dihydroguanosine 5'-triphosphate + H2O <=> Precursor Z + Diphosphate (R11372, EC 4.6.1.17). Catalysed by cyclic pyranopterin monophosphate synthase: moaC (HWV23_01620).
- GTP => 7,8-Dihydroneopterin 2',3'-cyclic phosphate. GTP + H2O <=> 7,8-Dihydroneopterin 2',3'-cyclic phosphate + Formate + Diphosphate (R10348, EC 3.5.4.39). Catalysed by GTP cyclohydrolase IV: HWV23_13850.
